One subsystem of Gut microbiome atlas model msp_0998, a genome-scale metabolic model of unclassified Candidatus Gastranaerophilales (metagenomic species pangenome msp_0998): 140 reactions.
The model file names no subsystems; reactions are grouped by the subsystem or pathway that their identifiers have in BiGG, VMH, KEGG or MetaCyc, so a group may be only a fragment of its pathway.

1. cytochrome-c oxidase (2 protons translocated), EC 1.9.3.1
   0.5 O2 [cytosol] + 4 H+ [cytosol] + 2 Cytochrome c2+ [cytosol] => H2O [cytosol] + 2 Cytochrome c3+ [cytosol] + 2 H+ [extracellularC]

2. t_Cl
   Cl- [boundary] <=> Cl- [cytosol]

3. t_Sulfate
   Sulfate [boundary] <=> Sulfate [cytosol]

4. t_Cu2+
   Cu2+ [boundary] <=> Cu2+ [cytosol]

5. t_Mg
   Mg [boundary] <=> Mg [cytosol]

6. t_Ca2+
   Ca2+ [boundary] <=> Ca2+ [cytosol]

7. t_NH3
   NH3 [boundary] <=> NH3 [cytosol]

8. t_H2O
   H2O [boundary] <=> H2O [cytosol]

9. t_Biomass
   Biomass [boundary] <=> Biomass [cytosol]

10. t_Butyrate
   Butyrate [boundary] <=> Butyrate [cytosol]

11. t_D-Lactate
   D-Lactate [boundary] <=> D-Lactate [cytosol]

12. t_Ethanol
   Ethanol [boundary] <=> Ethanol [cytosol]

13. t_Formate
   Formate [boundary] <=> Formate [cytosol]

14. t_H2
   H2 [boundary] <=> H2 [cytosol]

15. t_Nitrite
   Nitrite [boundary] <=> Nitrite [cytosol]

16. t_Phosphate
   Phosphate [boundary] <=> Phosphate [cytosol]

17. t_O2
   O2 [boundary] <=> O2 [cytosol]

18. t_D-Glucose
   D-Glucose [boundary] <=> D-Glucose [cytosol]

19. t_CO2
   CO2 [boundary] <=> CO2 [cytosol]

20. t_Acetate
   Acetate [boundary] <=> Acetate [cytosol]

21. t_(S,S)-2,3-Butanediol
   (S,S)-2,3-Butanediol [boundary] <=> (S,S)-2,3-Butanediol [cytosol]

22. t_BDOH
   BDOH [boundary] <=> BDOH [cytosol]

23. t_H2S
   H2S [boundary] <=> H2S [cytosol]

24. t_Fe2
   Fe2+ [boundary] <=> Fe2+ [cytosol]

25. t_fe3
   fe3 [boundary] <=> fe3 [cytosol]

26. t_Acetaldehyde
   Acetaldehyde [boundary] <=> Acetaldehyde [cytosol]

27. t_Adenosine
   Adenosine [boundary] <=> Adenosine [cytosol]

28. t_AMP
   AMP [boundary] <=> AMP [cytosol]

29. t_Amylotriose
   Amylotriose [boundary] <=> Amylotriose [cytosol]

30. t_BIOT
   BIOT [boundary] <=> BIOT [cytosol]

31. t_Choline
   Choline [boundary] <=> Choline [cytosol]

32. t_Cytidine
   Cytidine [boundary] <=> Cytidine [cytosol]

33. t_Cytosine
   Cytosine [boundary] <=> Cytosine [cytosol]

34. t_DAlanine
   D-Alanine [boundary] <=> D-Alanine [cytosol]

35. t_Deoxyadenosine
   Deoxyadenosine [boundary] <=> Deoxyadenosine [cytosol]

36. t_Deoxycytidine
   Deoxycytidine [boundary] <=> Deoxycytidine [cytosol]

37. t_Deoxyguanosine
   Deoxyguanosine [boundary] <=> Deoxyguanosine [cytosol]

38. t_Deoxyinosine
   Deoxyinosine [boundary] <=> Deoxyinosine [cytosol]

39. t_Deoxyuridine
   Deoxyuridine [boundary] <=> Deoxyuridine [cytosol]

40. t_DRibose
   D-Ribose [boundary] <=> D-Ribose [cytosol]

41. t_Glycerol
   Glycerol [boundary] <=> Glycerol [cytosol]

42. t_GSH
   GSH [boundary] <=> GSH [cytosol]

43. t_Guanine
   Guanine [boundary] <=> Guanine [cytosol]

44. t_H2S2O3
   H2S2O3 [boundary] <=> H2S2O3 [cytosol]

45. t_Heme
   Heme [boundary] <=> Heme [cytosol]

46. t_Homocysteine
   Homocysteine [boundary] <=> Homocysteine [cytosol]

47. t_HYXN
   HYXN [boundary] <=> HYXN [cytosol]

48. t_Inosine
   Inosine [boundary] <=> Inosine [cytosol]

49. t_LACT
   LACT [boundary] <=> LACT [cytosol]

50. t_LAlanine
   L-Alanine [boundary] <=> L-Alanine [cytosol]

51. t_LArginine
   L-Arginine [boundary] <=> L-Arginine [cytosol]

52. t_LAsparagine
   L-Asparagine [boundary] <=> L-Asparagine [cytosol]

53. t_LAspartate
   L-Aspartate [boundary] <=> L-Aspartate [cytosol]

54. t_LCysteine
   L-Cysteine [boundary] <=> L-Cysteine [cytosol]

55. t_LGlutamate
   L-Glutamate [boundary] <=> L-Glutamate [cytosol]

56. t_LGlutamine
   L-Glutamine [boundary] <=> L-Glutamine [cytosol]

57. t_LHistidine
   L-Histidine [boundary] <=> L-Histidine [cytosol]

58. t_LInositol
   L-Inositol [boundary] <=> L-Inositol [cytosol]

59. t_LIsoleucine
   L-Isoleucine [boundary] <=> L-Isoleucine [cytosol]

60. t_LLeucine
   L-Leucine [boundary] <=> L-Leucine [cytosol]

61. t_LLysine
   L-Lysine [boundary] <=> L-Lysine [cytosol]

62. t_LMethionine
   L-Methionine [boundary] <=> L-Methionine [cytosol]

63. t_LPhenylalanine
   L-Phenylalanine [boundary] <=> L-Phenylalanine [cytosol]

64. t_LThreonine
   L-Threonine [boundary] <=> L-Threonine [cytosol]

65. t_LTryptophan
   L-Tryptophan [boundary] <=> L-Tryptophan [cytosol]

66. t_LTyrosine
   L-Tyrosine [boundary] <=> L-Tyrosine [cytosol]

67. t_LValine
   L-Valine [boundary] <=> L-Valine [cytosol]

68. t_Maltose
   Maltose [boundary] <=> Maltose [cytosol]

69. t_Niacin
   Niacin [boundary] <=> Niacin [cytosol]

70. t_Ornithine
   Ornithine [boundary] <=> Ornithine [cytosol]

71. t_PPi
   PPi [boundary] <=> PPi [cytosol]

72. t_XAN
   XAN [boundary] <=> XAN [cytosol]

73. t_(R)3Hydroxybutanoate
   (R)-3-Hydroxybutanoate [boundary] <=> (R)-3-Hydroxybutanoate [cytosol]

74. t_1,3Propanediol
   1,3-Propanediol [boundary] <=> 1,3-Propanediol [cytosol]

75. t_5Deoxyadenosine
   5'-Deoxyadenosine [boundary] <=> 5'-Deoxyadenosine [cytosol]

76. t_Acetoacetate
   Acetoacetate [boundary] <=> Acetoacetate [cytosol]

77. t_Calomide
   Calomide [boundary] <=> Calomide [cytosol]

78. t_Cbl
   Cbl [boundary] <=> Cbl [cytosol]

79. t_CysGly
   Cys-Gly [boundary] <=> Cys-Gly [cytosol]

80. t_Glycine
   Glycine [boundary] <=> Glycine [cytosol]

81. t_LProline
   L-Proline [boundary] <=> L-Proline [cytosol]

82. t_Maltohexaose
   Maltohexaose [boundary] <=> Maltohexaose [cytosol]

83. t_Methanol
   Methanol [boundary] <=> Methanol [cytosol]

84. t_NAcetylDglucosamine
   N-Acetyl-D-glucosamine [boundary] <=> N-Acetyl-D-glucosamine [cytosol]

85. t_Putrescine
   Putrescine [boundary] <=> Putrescine [cytosol]

86. t_Riboflavin
   Riboflavin [boundary] <=> Riboflavin [cytosol]

87. t_Sorbitol
   Sorbitol [boundary] <=> Sorbitol [cytosol]

88. t_Spermidine
   Spermidine [boundary] <=> Spermidine [cytosol]

89. t_Taurine
   Taurine [boundary] <=> Taurine [cytosol]

90. t_Thiamin
   Thiamin [boundary] <=> Thiamin [cytosol]

91. t_Thyminose
   Thyminose [boundary] <=> Thyminose [cytosol]

92. t_TRHL
   TRHL [boundary] <=> TRHL [cytosol]

93. t_Uracil
   Uracil [boundary] <=> Uracil [cytosol]

94. t_Uridine
   Uridine [boundary] <=> Uridine [cytosol]

95. t_Mn2+
   Mn2+ [boundary] <=> Mn2+ [cytosol]

96. t_Fumarate
   Fumarate [boundary] <=> Fumarate [cytosol]

97. t_Adenine
   Adenine [boundary] <=> Adenine [cytosol]

98. t_Nicotinamide
   Nicotinamide [boundary] <=> Nicotinamide [cytosol]

99. t_Co2+
   Co2+ [boundary] <=> Co2+ [cytosol]

100. t_D-Glutamate
   D-Glutamate [boundary] <=> D-Glutamate [cytosol]

101. t_Chorismate
   Chorismate [boundary] <=> Chorismate [cytosol]

102. t_Folate
   Folate [boundary] <=> Folate [cytosol]

103. t_N-Acetyl-D-mannosamine
   N-Acetyl-D-mannosamine [boundary] <=> N-Acetyl-D-mannosamine [cytosol]

104. t_Siroheme
   Siroheme [boundary] <=> Siroheme [cytosol]

105. t_Menaquinone 7
   Menaquinone 7 [boundary] <=> Menaquinone 7 [cytosol]

106. NADH dehydrogenase (menaquinone-7 & 4 protons), EC 1.6.5.3
   NADH [cytosol] + 5 H+ [cytosol] + Menaquinone 7 [cytosol] => NAD [cytosol] + mql7 [cytosol] + 4 H+ [extracellularC]

107. NADH dehydrogenase (Menaquinone 7 & 2 protons)
   NADH [cytosol] + 3 H+ [cytosol] + Menaquinone 7 [cytosol] => NAD [cytosol] + mql7 [cytosol] + 2 H+ [extracellularC]

108. t_2-Demethylmenaquinone 8
   2-Demethylmenaquinone 8 [boundary] <=> 2-Demethylmenaquinone 8 [cytosol]

109. NADH dehydrogenase (demethylmenaquinone-8 & 3 protons) (periplasm), EC 1.6.5.3
   NADH [cytosol] + 2-Demethylmenaquinone 8 [cytosol] + H+ [extracellularC] => NAD [cytosol] + 2-Demethylmenaquinol 8 [cytosol]

110. NADH dehydrogenase (demethylmenaquinone-8 & 2.8 protons), EC 1.6.5.3
   NADH [cytosol] + 3.8 H+ [cytosol] + 2-Demethylmenaquinone 8 [cytosol] => NAD [cytosol] + 2-Demethylmenaquinol 8 [cytosol] + 2.8 H+ [extracellularC]

111. t_Menaquinone 8
   Menaquinone 8 [boundary] <=> Menaquinone 8 [cytosol]

112. NADH dehydrogenase (menaquinone-8 & 3 protons) (periplasm), EC 1.6.5.3
   NADH [cytosol] + 4 H+ [cytosol] + Menaquinone 8 [cytosol] => NAD [cytosol] + Menaquinol 8 [cytosol] + 3 H+ [extracellularC]

113. NADH dehydrogenase (menaquinone-8 & 2 protons), EC 1.6.5.3
   NADH [cytosol] + 3 H+ [cytosol] + Menaquinone 8 [cytosol] => NAD [cytosol] + Menaquinol 8 [cytosol] + 2 H+ [extracellularC]

114. t_Ubiquinone-8
   Ubiquinone-8 [boundary] <=> Ubiquinone-8 [cytosol]

115. t_2-Oxobutyrate
   2-Oxobutyrate [boundary] <=> 2-Oxobutyrate [cytosol]

116. t_3MOP
   3MOP [boundary] <=> 3MOP [cytosol]

117. t_ABEE
   ABEE [boundary] <=> ABEE [cytosol]

118. t_Neu5Ac
   Neu5Ac [boundary] <=> Neu5Ac [cytosol]

119. t_Glycerol-3-phosphate
   Glycerol-3-phosphate [boundary] <=> Glycerol-3-phosphate [cytosol]

120. t_H+
   H+ [boundary] <=> H+ [cytosol]

121. t_Nicotinamide ribonucleotide
   Nicotinamide ribonucleotide [boundary] <=> Nicotinamide ribonucleotide [cytosol]

122. t_PAN
   PAN [boundary] <=> PAN [cytosol]

123. t_Pyridoxal phosphate
   Pyridoxal phosphate [boundary] <=> Pyridoxal phosphate [cytosol]

124. t_Zn2+
   Zn2+ [boundary] <=> Zn2+ [cytosol]

125. t_1,2-Diacyl-sn-glycerol dioctadecanoyl
   1,2-Diacyl-sn-glycerol dioctadecanoyl [boundary] <=> 1,2-Diacyl-sn-glycerol dioctadecanoyl [cytosol]

126. t_meso-2,6-Diaminopimelate
   meso-2,6-Diaminopimelate [boundary] <=> meso-2,6-Diaminopimelate [cytosol]

127. t_L-Serine
   L-Serine [boundary] <=> L-Serine [cytosol]

128. t_D-Fructose
   D-Fructose [boundary] <=> D-Fructose [cytosol]

129. t_beta D-Galactose
   beta D-Galactose [boundary] <=> beta D-Galactose [cytosol]

130. t_Starch
   Starch [boundary] <=> Starch [cytosol]

131. t_octanoate
   octanoate [boundary] <=> octanoate [cytosol]

132. t_Amylose
   Amylose [boundary] <=> Amylose [cytosol]

133. t_Isovaleric_acid
   Isovaleric acid [boundary] <=> Isovaleric acid [cytosol]

134. t_H2O2
   H2O2 [boundary] <=> H2O2 [cytosol]

135. NADH dehydrogenase (ubiquinone-8 & 3 protons) (periplasm), EC 1.6.5.3
   NADH [cytosol] + 4 H+ [cytosol] + Ubiquinone-8 [cytosol] => NAD [cytosol] + Ubiquinol-8 [cytosol] + 3 H+ [extracellularC]

136. NADH:ubiquinone oxidoreductase, EC 1.6.5.3, 1.6.99.3
   QH2 [cytosol] => Q [cytosol] + 2 H+ [extracellularC]

137. NADH dehydrogenase (ubiquinone-8 & 4 protons), EC 1.6.5.3
   NADH [cytosol] + 5 H+ [cytosol] + Ubiquinone-8 [cytosol] => NAD [cytosol] + Ubiquinol-8 [cytosol] + 4 H+ [extracellularC]

138. NADH dehydrogenase (methylmenaquinone-7 & 4 protons), EC 1.6.5.3
   NADH [cytosol] + 5 H+ [cytosol] + methylmenaquinone 7 [cytosol] => NAD [cytosol] + methymenaquinol 7 [cytosol] + 4 H+ [extracellularC]

139. NADH dehydrogenase (ubiquinone-8 & 3.5 protons), EC 1.6.5.3
   NADH [cytosol] + 4.5 H+ [cytosol] + Ubiquinone-8 [cytosol] => NAD [cytosol] + Ubiquinol-8 [cytosol] + 3.5 H+ [extracellularC]

140. t_Sulfite
   Sulfite [boundary] <=> Sulfite [cytosol]

Subsystem: Transport